Organism: Desulfofundulus thermosubterraneus DSM 16057. Proteins placed by automatic annotation (unreviewed entries).

Sub-pathway: FMN from riboflavin (ATP route)
Step 1 of 1: riboflavin kinase (EC 2.7.1.26); FAD synthase (EC 2.7.7.2). Genes: SAMN02745219_00311 (A0A1M6B508)
  riboflavin + ATP = FMN + ADP + H(+) [RHEA:14357]
  FMN + ATP + H(+) = FAD + diphosphate [RHEA:17237]

Pathway: FMN biosynthesis (cofactor biosynthesis) in Desulfofundulus thermosubterraneus DSM 16057.
